One subsystem of KBase model GCF_000024165.1, a genome-scale metabolic model of Candidatus Accumulibacter phosphatis: 20 reactions and 16 genes.
The model file names no subsystems; reactions are grouped by the subsystem or pathway that their identifiers have in BiGG, VMH, KEGG or MetaCyc, so a group may be only a fragment of its pathway.

reaction | equation | compartment | EC | gene rule | PMID
N2-Acetyl-L-ornithine:2-oxoglutarate aminotransferase | 2-Oxoglutarate + N-Acetylornithine <-> L-Glutamate + 2-Acetamido-5-oxopentanoate | cytosol | 2.6.1.11 | CAP2UW1_RS15350 | -
ATP:L-glutamate 5-phosphotransferase | ATP + L-Glutamate <-> ADP + L-Glutamyl 5-phosphate | cytosol | 2.7.2.11 | CAP2UW1_RS03815 | -
L-glutamate-5-semialdehyde:NADP+ 5-oxidoreductase (phosphorylating) | NADPH + H+ + L-Glutamyl 5-phosphate -> NADP + Phosphate + L-Glutamate5-semialdehyde | cytosol | 1.2.1.41 | CAP2UW1_RS15235 | -
L-glutamate 5-semialdehyde dehydratase (spontaneous) | L-Glutamate5-semialdehyde -> H2O + H+ + 1-Pyrroline-5-carboxylate | cytosol | - | - | -
Proline dehydrogenase | FAD + L-Proline <-> FADH2 + 1-Pyrroline-5-carboxylate | cytosol | 1.5.99.8 | CAP2UW1_RS12710 | -
L-Proline:NADP+ 5-oxidoreductase | NADP + L-Proline <-> NADPH + 2 H+ + 1-Pyrroline-5-carboxylate | cytosol | 1.5.1.2 | CAP2UW1_RS17845 | -
L-Proline:NAD+ 5-oxidoreductase | NAD + L-Proline <-> NADH + 2 H+ + 1-Pyrroline-5-carboxylate | cytosol | 1.5.1.2 | CAP2UW1_RS17845 | -
L-Glutamate 5-semialdehyde:NAD+ oxidoreductase | H2O + NAD + L-Glutamate5-semialdehyde -> NADH + L-Glutamate + 2 H+ | cytosol | 1.2.1.88, 1.5.1.12 | CAP2UW1_RS12710 | -
Acetyl-CoA:L-glutamate N-acetyltransferase | Acetyl-CoA + L-Glutamate -> CoA + H+ + N-Acetyl-L-glutamate | cytosol | 2.3.1.1 | CAP2UW1_RS19965 and CAP2UW1_RS05855 | -
N2-Acetyl-L-ornithine:L-glutamate N-acetyltransferase | L-Glutamate + N-Acetylornithine <-> Ornithine + N-Acetyl-L-glutamate | cytosol | 2.3.1.35 | CAP2UW1_RS05855 | -
L-ornithine carboxy-lyase (putrescine-forming) | Ornithine + H+ -> CO2 + Putrescine | cytosol | 4.1.1.17 | CAP2UW1_RS20015 | -
L-ornithine ammonia-lyase (cyclizing; L-proline-forming) | Ornithine -> NH3 + L-Proline | cytosol | 4.3.1.12 | CAP2UW1_RS03285 | -
Carbamoyl-phosphate:L-ornithine carbamoyltransferase | Ornithine + Carbamoylphosphate -> Phosphate + H+ + Citrulline | cytosol | 2.1.3.3 | CAP2UW1_RS15345 | -
ATP:N-acetyl-L-glutamate 5-phosphotransferase | ATP + N-Acetyl-L-glutamate <-> ADP + n-acetylglutamyl-phosphate | cytosol | 2.7.2.8 | CAP2UW1_RS01520 | -
N-acetyl-L-glutamate-5-semialdehyde:NADP+ 5-oxidoreductase (phosphrylating) | NADPH + H+ + n-acetylglutamyl-phosphate -> NADP + Phosphate + 2-Acetamido-5-oxopentanoate | cytosol | 1.2.1.38 | CAP2UW1_RS15060 | -
L-arginine carboxy-lyase (agmatine-forming) | L-Arginine + H+ -> CO2 + Agmatine | cytosol | 4.1.1.19 | CAP2UW1_RS20015 | -
trans-4-Hydroxy-L-proline:(acceptor) oxidoreductase | FAD + trans-4-Hydroxy-L-proline <-> FADH2 + 3-Hydroxy-L-1-pyrroline-5-carboxylate | cytosol | 1.5.-.- | CAP2UW1_RS12710 | -
4-Aminobutyraldehyde:NAD+ oxidoreductase | H2O + NADP + 4-Aminobutanal -> NADPH + 2 H+ + GABA | cytosol | 1.2.1.3 | CAP2UW1_RS11090 and CAP2UW1_RS20920 | -
4-aminobutanal:NAD+ 1-oxidoreductase | H2O + NAD + 4-Aminobutanal -> NADH + 2 H+ + GABA | cytosol | 1.2.1.-, 1.2.1.19, 1.2.1.3 | CAP2UW1_RS20920 and CAP2UW1_RS11090 | -
Urea-1-carboxylate amidohydrolase | H2O + 3 H+ + Allophanate -> 2 CO2 + 2 NH3 | cytosol | 3.5.1.54 | CAP2UW1_RS05105 and CAP2UW1_RS05110 | -

Subsystem: Arginine and proline metabolism